# Cellular respiration > pyruvate oxidation > mitochondrial pyruvate dehydrogenase complex > component E1 heterodimer > subunit beta

Organism: Oryza sativa ssp. indica
Source: MapMan bin assignment (PLAZA 5.0)

Genes assigned to this bin (2):
- OsR498G0816532500.01
- OsR498G0917779300.01

Identifier: 2.2.1.1.2
Parent bin: Cellular respiration > pyruvate oxidation > mitochondrial pyruvate dehydrogenase complex > component E1 heterodimer
